Organism: Desulfomicrobium orale DSM 12838. Proteins placed by automatic annotation (unreviewed entries).

Sub-pathway: (S)-tetrahydrodipicolinate from L-aspartate
Step 1 of 4: aspartate kinase (EC 2.7.2.4). Genes: AXF15_08080 (A0A0X8JQM7)
  L-aspartate + ATP = 4-phospho-L-aspartate + ADP [RHEA:23776]
Step 2 of 4: aspartate-semialdehyde dehydrogenase (EC 1.2.1.11). Genes: asd (AXF15_11920, A0A0X8JSH0)
  L-aspartate 4-semialdehyde + phosphate + NADP(+) = 4-phospho-L-aspartate + NADPH + H(+) [RHEA:24284]
Step 3 of 4: 4-hydroxy-tetrahydrodipicolinate synthase (EC 4.3.3.7). Genes: dapA (AXF15_08665, A0A0X8JR10)
  L-aspartate 4-semialdehyde + pyruvate = (2S,4S)-4-hydroxy-2,3,4,5-tetrahydrodipicolinate + H2O + H(+) [RHEA:34171]
Step 4 of 4: 4-hydroxy-tetrahydrodipicolinate reductase (EC 1.17.1.8). Genes: dapB (AXF15_12080, A0A0X8JSJ0)
  (S)-2,3,4,5-tetrahydrodipicolinate + NAD(+) + H2O = (2S,4S)-4-hydroxy-2,3,4,5-tetrahydrodipicolinate + NADH + H(+) [RHEA:35323]
  (S)-2,3,4,5-tetrahydrodipicolinate + NADP(+) + H2O = (2S,4S)-4-hydroxy-2,3,4,5-tetrahydrodipicolinate + NADPH + H(+) [RHEA:35331]

Sub-pathway: L-lysine from DL-2,6-diaminopimelate
Step 1 of 1: diaminopimelate decarboxylase (EC 4.1.1.20). Genes: lysA (AXF15_00265, A0A0X8JMZ4)
  meso-2,6-diaminopimelate + H(+) = L-lysine + CO2 [RHEA:15101]

Sub-pathway: LL-2,6-diaminopimelate from (S)-tetrahydrodipicolinate (aminotransferase route)
Step 1 of 1: LL-diaminopimelate aminotransferase (EC 2.6.1.83). Genes: AXF15_09665 (A0A0X8JR20)
  (2S,6S)-2,6-diaminopimelate + 2-oxoglutarate = (S)-2,3,4,5-tetrahydrodipicolinate + L-glutamate + H2O + H(+) [RHEA:23988]

Pathway: L-lysine biosynthesis via DAP pathway (amino-acid biosynthesis) in Desulfomicrobium orale DSM 12838.
